A KEGG organism pathway
Organism: Sulfurovum indicum (Prokaryotes > Bacteria > Campylobacterota > Sulfurovum)
Genes are placed on KEGG's reference pathway by orthology. The organism may not use every step.

Reaction sequence 1
Step 1: 5-Phospho-alpha-D-ribose 1-diphosphate <=> 1-(5-Phospho-D-ribosyl)-ATP. 1-(5-Phospho-D-ribosyl)-ATP + Diphosphate <=> ATP + 5-Phospho-alpha-D-ribose 1-diphosphate (R01071, EC 2.4.2.17). Catalysed by ATP phosphoribosyltransferase: IMZ28_08910.
Step 2: 1-(5-Phospho-D-ribosyl)-ATP => Phosphoribosyl-AMP. 1-(5-Phospho-D-ribosyl)-ATP + H2O <=> Phosphoribosyl-AMP + Diphosphate (R04035, EC 3.6.1.31). Catalysed by phosphoribosyl-AMP cyclohydrolase / phosphoribosyl-ATP pyrophosphohydrolase: IMZ28_09600.
Step 3: Phosphoribosyl-AMP => 5-(5-Phospho-D-ribosylaminoformimino)-1-(5-phosphoribosyl)-imidazole-4-carboxamide. Phosphoribosyl-AMP + H2O <=> 5-(5-Phospho-D-ribosylaminoformimino)-1-(5-phosphoribosyl)-imidazole-4-carboxamide (R04037, EC 3.5.4.19). Catalysed by phosphoribosyl-AMP cyclohydrolase / phosphoribosyl-ATP pyrophosphohydrolase: IMZ28_09600.
Step 4: 5-(5-Phospho-D-ribosylaminoformimino)-1-(5-phosphoribosyl)-imidazole-4-carboxamide <=> N-(5'-Phospho-D-1'-ribulosylformimino)-5-amino-1-(5''-phospho-D-ribosyl)-4-imidazolecarboxamide (R04640, EC 5.3.1.16). Catalysed by phosphoribosylformimino-5-aminoimidazole carboxamide ribotide isomerase: hisA (IMZ28_02290).
Step 5: N-(5'-Phospho-D-1'-ribulosylformimino)-5-amino-1-(5''-phospho-D-ribosyl)-4-imidazolecarboxamide => D-erythro-1-(Imidazol-4-yl)glycerol 3-phosphate. N-(5'-Phospho-D-1'-ribulosylformimino)-5-amino-1-(5''-phospho-D-ribosyl)-4-imidazolecarboxamide + L-Glutamine <=> D-erythro-1-(Imidazol-4-yl)glycerol 3-phosphate + 1-(5'-Phosphoribosyl)-5-amino-4-imidazolecarboxamide + L-Glutamate (R04558, EC 4.3.2.10). Catalysed by imidazole glycerol-phosphate synthase subunit HisF: hisF (IMZ28_00410), hisF (IMZ28_03920); imidazole glycerol-phosphate synthase subunit HisH: hisH (IMZ28_02295), hisH (IMZ28_03915).
Step 6: D-erythro-1-(Imidazol-4-yl)glycerol 3-phosphate => 3-(Imidazol-4-yl)-2-oxopropyl phosphate. D-erythro-1-(Imidazol-4-yl)glycerol 3-phosphate <=> 3-(Imidazol-4-yl)-2-oxopropyl phosphate + H2O (R03457, EC 4.2.1.19). Catalysed by imidazoleglycerol-phosphate dehydratase: hisB (IMZ28_06350).
Step 7: 3-(Imidazol-4-yl)-2-oxopropyl phosphate <=> L-Histidinol phosphate. L-Histidinol phosphate + 2-Oxoglutarate <=> 3-(Imidazol-4-yl)-2-oxopropyl phosphate + L-Glutamate (R03243, EC 2.6.1.9). Catalysed by histidinol-phosphate aminotransferase: IMZ28_02015.
Step 8: L-Histidinol phosphate => L-Histidinol. L-Histidinol phosphate + H2O <=> L-Histidinol + Orthophosphate (R03013, EC 3.1.3.15). Catalysed by histidinol-phosphatase (PHP family): IMZ28_09220.
Step 9: L-Histidinol => L-Histidinal. L-Histidinol + NAD+ <=> L-Histidinal + NADH + H+ (R03012, EC 1.1.1.23). Catalysed by histidinol dehydrogenase: hisD (IMZ28_03000).
Step 10: L-Histidinal => L-Histidine. L-Histidinal + H2O + NAD+ <=> L-Histidine + NADH + H+ (R01163, EC 1.1.1.23). Catalysed by histidinol dehydrogenase: hisD.

Name of this pathway: Histidine metabolism - Sulfurovum indicum
KEGG pathway sinu00340
Class: Metabolism > Amino acid metabolism

Modules complete in this genome
Histidine biosynthesis, PRPP => histidine (M00026)
